A KEGG organism pathway
Organism: Tepidanaerobacter acetatoxydans Re1 (Prokaryotes > Bacteria > Clostridia > Tepidanaerobacter)
Genes are placed on KEGG's reference pathway by orthology. The organism may not use every step.
Only part of this genome's gene assignments is listed here.

Reaction sequence 1:
Step 1: L-Serine <=> O-Acetyl-L-serine. L-Serine + Acetyl-CoA <=> O-Acetyl-L-serine + CoA (R00586, EC 2.3.1.30). Catalysed by serine O-acetyltransferase: cysE (TepiRe1_2341).
Step 2: O-Acetyl-L-serine + Hydrogen sulfide => L-Cysteine. O-Acetyl-L-serine + Hydrogen sulfide <=> L-Cysteine + Acetate (R00897, EC 2.5.1.47). Catalysed by cysteine synthase: cysK (TepiRe1_0834).

Reaction sequence 2 (genes listed for only part of it):
Step 1: L-Aspartate => 4-Phospho-L-aspartate. ATP + L-Aspartate <=> ADP + 4-Phospho-L-aspartate (R00480, EC 2.7.2.4). Catalysed by aspartate kinase: TepiRe1_2138.
Step 2: 4-Phospho-L-aspartate => L-Aspartate 4-semialdehyde. L-Aspartate 4-semialdehyde + Orthophosphate + NADP+ <=> 4-Phospho-L-aspartate + NADPH + H+ (R02291, EC 1.2.1.11). Catalysed by aspartate-semialdehyde dehydrogenase: asd (TepiRe1_2137), asd (TepiRe1_2139).
Step 3: L-Aspartate 4-semialdehyde <=> L-Homoserine. L-Homoserine + NAD+ <=> L-Aspartate 4-semialdehyde + NADH + H+ (R01773, EC 1.1.1.3). Catalysed by homoserine dehydrogenase: hom (TepiRe1_1602). Alternatively: L-Homoserine + NADP+ <=> L-Aspartate 4-semialdehyde + NADPH + H+ (R01775, EC 1.1.1.3). Catalysed by homoserine dehydrogenase: hom.
Step 4: L-Homoserine <=> O-Succinyl-L-homoserine. Reaction R01777.
Step 5: O-Succinyl-L-homoserine => L-Cystathionine. Reaction R03260.
Step 6: From the product of step 3: L-Homoserine => O-Phospho-L-homoserine. ATP + L-Homoserine <=> ADP + O-Phospho-L-homoserine (R01771, EC 2.7.1.39). Catalysed by homoserine kinase: thrB (TepiRe1_1600).
Step 7: O-Phospho-L-homoserine => L-Cystathionine. Reaction R13363.
Step 8: L-Cystathionine => L-Homocysteine. L-Cystathionine + H2O <=> L-Homocysteine + Ammonia + Pyruvate (R01286, EC 4.4.1.13). Catalysed by cysteine-S-conjugate beta-lyase: TepiRe1_1825, patB (TepiRe1_2180), patB (TepiRe1_2546).
Step 9: L-Homocysteine => L-Methionine. 5-Methyltetrahydrofolate + L-Homocysteine <=> Tetrahydrofolate + L-Methionine (R00946, EC 2.1.1.13). Catalysed by 5-methyltetrahydrofolate--homocysteine methyltransferase: TepiRe1_2798.

Further reactions:
  L-Methionine => S-Adenosyl-L-methionine. Orthophosphate + Diphosphate + S-Adenosyl-L-methionine <=> ATP + L-Methionine + H2O (R00177, EC 2.5.1.6). Catalysed by S-adenosylmethionine synthetase: metK (TepiRe1_1836).
  S-Adenosyl-L-methionine => S-Adenosylmethioninamine. S-Adenosyl-L-methionine + H+ <=> S-Adenosylmethioninamine + CO2 (R00178, EC 4.1.1.50). Catalysed by S-adenosylmethionine decarboxylase: speH (TepiRe1_1452).
  S-Adenosylmethioninamine => 5'-Methylthioadenosine. S-Adenosylmethioninamine + Putrescine <=> 5'-Methylthioadenosine + Spermidine (R01920, EC 2.5.1.16). Catalysed by spermidine synthase: speE (TepiRe1_1461), speE (TepiRe1_2753).
  S-Methyl-5-thio-D-ribose 1-phosphate <=> S-Methyl-5-thio-D-ribulose 1-phosphate (R04420, EC 5.3.1.23). Catalysed by methylthioribose-1-phosphate isomerase: mtnA (TepiRe1_0437).
  L-Methionine => Methanethiol. L-Methionine + H2O <=> Methanethiol + Ammonia + 2-Oxobutanoate (R00654, EC 4.4.1.11). Catalysed by methionine-gamma-lyase: cysA (TepiRe1_0485), mdeA (TepiRe1_0932), mdeA (TepiRe1_2071).
  5'-Methylthioadenosine => 5'-S-Methyl-5'-thioinosine. 5'-Methylthioadenosine + H2O <=> 5'-S-Methyl-5'-thioinosine + Ammonia (R09660, EC 3.5.4.31). Catalysed by 5-methylthioadenosine/S-adenosylhomocysteine deaminase: mtaD (TepiRe1_2074).
  5'-S-Methyl-5'-thioinosine => S-Methyl-5-thio-D-ribose 1-phosphate. 5'-S-Methyl-5'-thioinosine + Orthophosphate <=> Hypoxanthine + S-Methyl-5-thio-D-ribose 1-phosphate (R09668, EC 2.4.2.44). Catalysed by 5'-methylthioinosine phosphorylase: TepiRe1_2073.
  L-Aspartate 4-semialdehyde => L-Homocysteine. Hydrogen sulfide + L-Aspartate 4-semialdehyde + 2 Reduced ferredoxin + 2 H+ <=> L-Homocysteine + H2O + 2 Oxidized ferredoxin (R12505, EC 2.8.1.16). Catalysed by L-aspartate semialdehyde sulfurtransferase: TepiRe1_2794.
  S-Inosyl-L-homocysteine => S-Adenosyl-L-homocysteine. S-Adenosyl-L-homocysteine + H2O <=> S-Inosyl-L-homocysteine + Ammonia (R00193, EC 3.5.4.28). Catalysed by 5-methylthioadenosine/S-adenosylhomocysteine deaminase: mtaD.
  2-Oxobutanoate <=> (S)-2-Aminobutanoate. (S)-2-Aminobutanoate + 2-Oxoglutarate <=> 2-Oxobutanoate + L-Glutamate (R10991, EC 2.6.1.42). Catalysed by branched-chain amino acid aminotransferase: ilvE (TepiRe1_2082).
  L-Cysteine <=> Pyruvate. L-Cysteine + H2O <=> Hydrogen sulfide + Pyruvate + Ammonia (R00782, EC 4.4.1.13). Catalysed by cysteine-S-conjugate beta-lyase: TepiRe1_1825, patB.
  3-Sulfino-L-alanine => 3-Sulfinylpyruvate. 3-Sulfino-L-alanine + 2-Oxoglutarate <=> 3-Sulfinylpyruvate + L-Glutamate (R02619, EC 2.6.1.1). Catalysed by aspartate aminotransferase: TepiRe1_1442.
  L-Cysteine <=> Mercaptopyruvate. L-Cysteine + 2-Oxoglutarate <=> Mercaptopyruvate + Glutamate (R00896, EC 2.6.1.1). Catalysed by aspartate aminotransferase: TepiRe1_1442.
  L-Cysteate <=> 3-Sulfopyruvate. L-Cysteate + 2-Oxoglutarate <=> 3-Sulfopyruvate + L-Glutamate (R02433, EC 2.6.1.1). Catalysed by aspartate aminotransferase: TepiRe1_1442.
  L-Cystine => Thiocysteine. L-Cystine + H2O <=> Pyruvate + Ammonia + Thiocysteine (R02408, EC 4.4.1.13). Catalysed by cysteine-S-conjugate beta-lyase: TepiRe1_1825, patB.
  L-Serine => Dehydroalanine. L-Serine <=> Dehydroalanine + H2O (R00590, EC 4.3.1.17). Catalysed by L-serine dehydratase: TepiRe1_0443.
  O-Phospho-L-serine <=> 3-Phosphonooxypyruvate. O-Phospho-L-serine + 2-Oxoglutarate <=> 3-Phosphonooxypyruvate + L-Glutamate (R04173, EC 2.6.1.52). Catalysed by phosphoserine aminotransferase: serC (TepiRe1_0164).
  3-Phosphonooxypyruvate <=> 3-Phospho-D-glycerate. 3-Phospho-D-glycerate + NAD+ <=> 3-Phosphonooxypyruvate + NADH + H+ (R01513, EC 1.1.1.95). Catalysed by D-3-phosphoglycerate dehydrogenase / 2-oxoglutarate reductase: TepiRe1_0482, serA (TepiRe1_1539), TepiRe1_2308.
  O-Phospho-L-serine => L-Cysteine. O-Phospho-L-serine + Hydrogen sulfide <=> L-Cysteine + Orthophosphate (R07274, EC 2.5.1.47). Catalysed by cysteine synthase: cysK.

This pathway is Cysteine and methionine metabolism - Tepidanaerobacter acetatoxydans Re1.
KEGG pathway tae00270
Class: Metabolism > Amino acid metabolism

Modules complete in this genome:
  Cysteine biosynthesis, serine => cysteine (M00021)
